# Lipoic acid metabolism - Candidatus Megaera endosymbiont of Mesostigma viride
KEGG pathway menm00785
Organism: Candidatus Megaera endosymbiont of Mesostigma viride (Prokaryotes > Bacteria > Alphaproteobacteria > Megaera)
Projected from a reference pathway through KEGG orthologs, so not all of it need apply to this organism.
Class: Metabolism > Metabolism of cofactors and vitamins

## Pyruvate oxidation, pyruvate => acetyl-CoA (module M00307, complete in this genome)
1) Pyruvate + Thiamin diphosphate => 2-(alpha-Hydroxyethyl)thiamine diphosphate. Pyruvate + Thiamin diphosphate <=> 2-(alpha-Hydroxyethyl)thiamine diphosphate + CO2 (R00014, EC 1.2.4.1). Catalysed by pyruvate dehydrogenase E1 component subunit alpha: pdhA (LF888_01155); pyruvate dehydrogenase E1 component subunit beta: LF888_01160.
2) 2-(alpha-Hydroxyethyl)thiamine diphosphate + Enzyme N6-(lipoyl)lysine <=> [Dihydrolipoyllysine-residue acetyltransferase] S-acetyldihydrolipoyllysine + Thiamin diphosphate (R03270, EC 1.2.4.1). Catalysed by pyruvate dehydrogenase E1 component subunit alpha: pdhA; pyruvate dehydrogenase E1 component subunit beta: LF888_01160.
3) [Dihydrolipoyllysine-residue acetyltransferase] S-acetyldihydrolipoyllysine => Acetyl-CoA + Enzyme N6-(dihydrolipoyl)lysine. Acetyl-CoA + Enzyme N6-(dihydrolipoyl)lysine <=> CoA + [Dihydrolipoyllysine-residue acetyltransferase] S-acetyldihydrolipoyllysine (R02569, EC 2.3.1.12). Catalysed by pyruvate dehydrogenase E2 component (dihydrolipoyllysine-residue acetyltransferase): LF888_01165.
- Alternative to steps 1-3: Pyruvate => Acetyl-CoA. Pyruvate + CoA + NAD+ <=> Acetyl-CoA + CO2 + NADH + H+ (R00209, EC 1.2.1.104). Catalysed by pyruvate dehydrogenase E1 component subunit alpha: pdhA; pyruvate dehydrogenase E1 component subunit beta: LF888_01160; dihydrolipoyl dehydrogenase: lpdA (LF888_01170), lpdA (LF888_02520); pyruvate dehydrogenase E2 component (dihydrolipoyllysine-residue acetyltransferase): LF888_01165.
4) Enzyme N6-(dihydrolipoyl)lysine <=> Enzyme N6-(lipoyl)lysine. Enzyme N6-(dihydrolipoyl)lysine + NAD+ <=> Enzyme N6-(lipoyl)lysine + NADH + H+ (R07618, EC 1.8.1.4). Catalysed by dihydrolipoyl dehydrogenase: lpdA.

## Lipoic acid biosynthesis, plants and bacteria, octanoyl-ACP => dihydrolipoyl-E2/H (module M00881, complete in this genome)
1) Octanoyl-[acp] => [Lipoyl-carrier protein E2]-N6-octanoyl-L-lysine. Octanoyl-[acp] + Lipoyl-carrier protein E2 <=> [Lipoyl-carrier protein E2]-N6-octanoyl-L-lysine + Acyl-carrier protein (R12427, EC 2.3.1.181). Catalysed by lipoyl(octanoyl) transferase: lipB (LF888_02305).
2) [Lipoyl-carrier protein E2]-N6-octanoyl-L-lysine => Enzyme N6-(dihydrolipoyl)lysine. [Lipoyl-carrier protein E2]-N6-octanoyl-L-lysine + [Fe-S] cluster scaffold protein carrying a [4Fe-4S]2+ cluster + 2 S-Adenosyl-L-methionine + 2 Reduced [2Fe-2S] ferredoxin + 8 H+ <=> Enzyme N6-(dihydrolipoyl)lysine + [Fe-S] cluster scaffold protein + 2 Hydrogen sulfide + 4 Fe2+ + 2 L-Methionine + 2 5'-Deoxyadenosine + 2 Oxidized [2Fe-2S] ferredoxin (R12423, EC 2.8.1.8). Catalysed by lipoyl synthase: lipA (LF888_01615).
3) From the substrate of step 1: Octanoyl-[acp] => [Glycine cleavage system H]-N6-octanoyl-L-lysine. Octanoyl-[acp] + Glycine cleavage system H <=> [Glycine cleavage system H]-N6-octanoyl-L-lysine + Acyl-carrier protein (R12428, EC 2.3.1.181). Catalysed by lipoyl(octanoyl) transferase: lipB.
4) [Glycine cleavage system H]-N6-octanoyl-L-lysine => Dihydrolipoylprotein. [Glycine cleavage system H]-N6-octanoyl-L-lysine + [Fe-S] cluster scaffold protein carrying a [4Fe-4S]2+ cluster + 2 S-Adenosyl-L-methionine + 2 Reduced [2Fe-2S] ferredoxin + 8 H+ <=> Dihydrolipoylprotein + [Fe-S] cluster scaffold protein + 2 Hydrogen sulfide + 4 Fe2+ + 2 L-Methionine + 2 5'-Deoxyadenosine + 2 Oxidized [2Fe-2S] ferredoxin (R12424, EC 2.8.1.8). Catalysed by lipoyl synthase: lipA.

## Further reactions
- Dihydrolipoylprotein <=> Lipoylprotein. Dihydrolipoylprotein + NAD+ <=> Lipoylprotein + NADH + H+ (R03815, EC 1.8.1.4). Catalysed by dihydrolipoyl dehydrogenase: lpdA.
- 2-Oxoglutarate + Thiamin diphosphate => 3-Carboxy-1-hydroxypropyl-ThPP. 2-Oxoglutarate + Thiamin diphosphate <=> 3-Carboxy-1-hydroxypropyl-ThPP + CO2 (R00621, EC 1.2.4.2). Catalysed by 2-oxoglutarate dehydrogenase E1 component: LF888_06315.
- 3-Carboxy-1-hydroxypropyl-ThPP + Enzyme N6-(lipoyl)lysine <=> [Dihydrolipoyllysine-residue succinyltransferase] S-succinyldihydrolipoyllysine + Thiamin diphosphate (R03316, EC 1.2.4.2). Catalysed by 2-oxoglutarate dehydrogenase E1 component: LF888_06315.
- [Dihydrolipoyllysine-residue succinyltransferase] S-glutaryldihydrolipoyllysine => Enzyme N6-(dihydrolipoyl)lysine + Glutaryl-CoA. Glutaryl-CoA + Enzyme N6-(dihydrolipoyl)lysine <=> CoA + [Dihydrolipoyllysine-residue succinyltransferase] S-glutaryldihydrolipoyllysine (R02571, EC 2.3.1.61). Catalysed by 2-oxoglutarate dehydrogenase E2 component (dihydrolipoamide succinyltransferase): odhB (LF888_06320).
- [Dihydrolipoyllysine-residue succinyltransferase] S-succinyldihydrolipoyllysine => Succinyl-CoA + Enzyme N6-(dihydrolipoyl)lysine. Succinyl-CoA + Enzyme N6-(dihydrolipoyl)lysine <=> CoA + [Dihydrolipoyllysine-residue succinyltransferase] S-succinyldihydrolipoyllysine (R02570, EC 2.3.1.61). Catalysed by 2-oxoglutarate dehydrogenase E2 component (dihydrolipoamide succinyltransferase): odhB.

## Modules complete in this genome
- Pyruvate oxidation, pyruvate => acetyl-CoA (M00307)
- Lipoic acid biosynthesis, plants and bacteria, octanoyl-ACP => dihydrolipoyl-E2/H (M00881)
